DNA replication in Staphylococcus argenteus

Class: Genetic information processing. Proteins placed by automatic annotation (unreviewed entries).

Member: ribonucleoside-diphosphate reductase (EC 1.17.4.1). Genes: nrdF (BN1326_50237, A0A7U7PXP2), nrdE (BN1326_50236, A0A7U7PXT4)
  a 2'-deoxyribonucleoside 5'-diphosphate + [thioredoxin]-disulfide + H2O = a ribonucleoside 5'-diphosphate + [thioredoxin]-dithiol [RHEA:23252]
